# Porphyrin metabolism - Pseudomonas stagnisoli
KEGG pathway pstp00860
Organism: Pseudomonas stagnisoli (Prokaryotes > Bacteria > other Gammaproteobacteria > Pseudomonas)
The steps and any description are KEGG's general ones. This genome's genes are matched to them by orthology.
Only part of this genome's gene assignments is listed here.
Class: Metabolism > Metabolism of cofactors and vitamins

Porphyrins are a group of chemical compounds with the backbone ring structure consisting of four linked pyrrole units. Metal complexes of porphyrins, as well as those of corrinoids with the one-carbon shorter ring structure, play important biological roles. They include iron-containing heme, magnesium-containing chlorophyll, nickel-containing coenzyme F430 and cobalt-containing cobamide (such as vitamin B12 coenzyme) as shown in this map.

Heme biosynthesis, plants and bacteria, glutamate => heme (module M00121, partly present)
1) L-Glutamate => L-Glutamyl-tRNA(Glu). tRNA(Glu) + L-Glutamate + ATP <=> L-Glutamyl-tRNA(Glu) + Diphosphate + AMP (R05578, EC 6.1.1.17). Catalysed by glutamyl-tRNA synthetase: gltX (ACOAPY_08500).
2) L-Glutamyl-tRNA(Glu) => (S)-4-Amino-5-oxopentanoate. L-Glutamyl-tRNA(Glu) + NADPH + H+ <=> (S)-4-Amino-5-oxopentanoate + tRNA(Glu) + NADP+ (R04109, EC 1.2.1.70). Catalysed by glutamyl-tRNA reductase: hemA (ACOAPY_17105).
3) (S)-4-Amino-5-oxopentanoate => 5-Aminolevulinate. Reaction R02272.
4) 5-Aminolevulinate => Porphobilinogen. 2 5-Aminolevulinate <=> Porphobilinogen + 2 H2O (R00036, EC 4.2.1.24). Catalysed by porphobilinogen synthase: hemB (ACOAPY_02265).
5) Porphobilinogen => Hydroxymethylbilane. 4 Porphobilinogen + H2O <=> Hydroxymethylbilane + 4 Ammonia (R00084, EC 2.5.1.61). Catalysed by hydroxymethylbilane synthase: hemC (ACOAPY_02180).
6) Hydroxymethylbilane => Uroporphyrinogen III. Reaction R03165.
7) Uroporphyrinogen III => Coproporphyrinogen III. Uroporphyrinogen III <=> Coproporphyrinogen III + 4 CO2 (R03197, EC 4.1.1.37). Catalysed by uroporphyrinogen decarboxylase: hemE (ACOAPY_19015).
8) Coproporphyrinogen III => Protoporphyrinogen IX. Coproporphyrinogen III + Oxygen <=> Protoporphyrinogen IX + 2 CO2 + 2 H2O (R03220, EC 1.3.3.3). Catalysed by coproporphyrinogen III oxidase: hemF (ACOAPY_00630).
9) Protoporphyrinogen IX => Protoporphyrin. Reaction R03222 or R09489 or R12605.
10) Protoporphyrin => Heme. Reaction R00310.

Further reactions
  Cobalt-factor III => Cobalt-precorrin 4. S-Adenosyl-L-methionine + Cobalt-factor III + Reduced acceptor <=> S-Adenosyl-L-homocysteine + Cobalt-precorrin 4 + Acceptor (R11580, EC 2.1.1.272). Catalysed by cobalt-precorrin 5A hydrolase / cobalt-factor III methyltransferase / precorrin-3B C17-methyltransferase: cobJ (ACOAPY_14535).
  Cobalt-precorrin 5A => Cobalt-precorrin 5B. Cobalt-precorrin 5A + H2O <=> Cobalt-precorrin 5B + Acetaldehyde (R07772, EC 3.7.1.12). Catalysed by cobalt-precorrin 5A hydrolase / cobalt-factor III methyltransferase / precorrin-3B C17-methyltransferase: cobJ.
  Precorrin 3B => Precorrin 4. S-Adenosyl-L-methionine + Precorrin 3B <=> S-Adenosyl-L-homocysteine + Precorrin 4 (R05180, EC 2.1.1.131). Catalysed by cobalt-precorrin 5A hydrolase / cobalt-factor III methyltransferase / precorrin-3B C17-methyltransferase: cobJ.
  Uroporphyrinogen I => Coproporphyrinogen I. Uroporphyrinogen I <=> Coproporphyrinogen I + 4 CO2 (R04972, EC 4.1.1.37). Catalysed by uroporphyrinogen decarboxylase: hemE.
  Heme => Heme O. Heme + H2O + trans,trans-Farnesyl diphosphate <=> Heme O + Diphosphate (R07411, EC 2.5.1.141). Catalysed by heme o synthase: cyoE (ACOAPY_00430).
